Dimethylallyl diphosphate biosynthesis in Tepidimonas charontis

Class: Isoprenoid biosynthesis. Proteins placed by automatic annotation (unreviewed entries).

Sub-pathway: dimethylallyl diphosphate from (2E)-4-hydroxy-3-methylbutenyl diphosphate
Step 1 of 1: 4-hydroxy-3-methylbut-2-enyl diphosphate reductase (EC 1.17.7.4). Genes: ispH (Tchar_01074, A0A554XGC4)
  isopentenyl diphosphate + 2 oxidized [2Fe-2S]-[ferredoxin] + H2O = (2E)-4-hydroxy-3-methylbut-2-enyl diphosphate + 2 reduced [2Fe-2S]-[ferredoxin] + 2 H(+) [RHEA:24488]
  dimethylallyl diphosphate + 2 oxidized [2Fe-2S]-[ferredoxin] + H2O = (2E)-4-hydroxy-3-methylbut-2-enyl diphosphate + 2 reduced [2Fe-2S]-[ferredoxin] + 2 H(+) [RHEA:24825]
